Organism: Roseivivax lentus. Proteins placed by automatic annotation (unreviewed entries).

Member: magnesium-protoporphyrin IX monomethyl ester (oxidative) cyclase (EC 1.14.13.81). Genes: acsF (SAMN05421759_10175, A0A1N7JLW2)
  Mg-protoporphyrin IX 13-monomethyl ester + 3 NADPH + 3 O2 + 2 H(+) = 3,8-divinyl protochlorophyllide a + 3 NADP(+) + 5 H2O [RHEA:33235]

Pathway: chlorophyll biosynthesis (porphyrin-containing compound metabolism) in Roseivivax lentus.
